Pathway: Galactose metabolism - Faecalibacterium wellingii
KEGG pathway fah00052
Organism: Faecalibacterium wellingii (Prokaryotes > Bacteria > Clostridia > Faecalibacterium)
Genes are placed on KEGG's reference pathway by orthology. The organism may not use every step.
Only part of this genome's gene assignments is listed here.
Class: Metabolism > Carbohydrate metabolism

[Galactose degradation, Leloir pathway, galactose => alpha-D-glucose-1P (module M00632, complete in this genome)]
1. D-Galactose => alpha-D-Galactose. Reaction R10619.
2. alpha-D-Galactose => alpha-D-Galactose 1-phosphate. ATP + alpha-D-Galactose <=> ADP + alpha-D-Galactose 1-phosphate (R01092, EC 2.7.1.6). Catalysed by galactokinase: MTP37_08590.
3. alpha-D-Galactose 1-phosphate + UDP-glucose <=> UDP-alpha-D-galactose + D-Glucose 1-phosphate. UDP-glucose + alpha-D-Galactose 1-phosphate <=> D-Glucose 1-phosphate + UDP-alpha-D-galactose (R00955, EC 2.7.7.12). Catalysed by UDPglucose--hexose-1-phosphate uridylyltransferase: galT (MTP37_08595).
4. UDP-alpha-D-galactose <=> UDP-glucose. UDP-glucose <=> UDP-alpha-D-galactose (R00291, EC 5.1.3.2). Catalysed by UDP-glucose 4-epimerase: galE (MTP37_00200).

[Further reactions]
* D-Tagatose 6-phosphate <=> D-Tagatose 1,6-bisphosphate. D-Tagatose 6-phosphate + ATP <=> D-Tagatose 1,6-bisphosphate + ADP (R03236, EC 2.7.1.11). Catalysed by 6-phosphofructokinase 1: pfkA (MTP37_06735).
* D-Tagatose 6-phosphate <=> D-Tagatose 1,6-bisphosphate. CTP + D-Tagatose 6-phosphate <=> CDP + D-Tagatose 1,6-bisphosphate (R03237, EC 2.7.1.11). Catalysed by 6-phosphofructokinase 1: pfkA.
* D-Tagatose 6-phosphate <=> D-Tagatose 1,6-bisphosphate. UTP + D-Tagatose 6-phosphate <=> UDP + D-Tagatose 1,6-bisphosphate (R03238, EC 2.7.1.11). Catalysed by 6-phosphofructokinase 1: pfkA.
* D-Tagatose 6-phosphate <=> D-Tagatose 1,6-bisphosphate. ITP + D-Tagatose 6-phosphate <=> IDP + D-Tagatose 1,6-bisphosphate (R03239, EC 2.7.1.11). Catalysed by 6-phosphofructokinase 1: pfkA.
* Lactose => alpha-D-Glucose + D-Galactose. Lactose + H2O <=> alpha-D-Glucose + D-Galactose (R01678, EC 3.2.1.23). Catalysed by beta-galactosidase: MTP37_09520.
* Galactan => D-Galactose. Galactan + H2O <=> D-Galactose + Galactan (R01105, EC 3.2.1.23). Catalysed by beta-galactosidase: MTP37_09520.
* alpha-D-Galactosyl-(1->3)-1D-myo-inositol <=> D-Galactose + myo-Inositol. alpha-D-Galactosyl-(1->3)-1D-myo-inositol + H2O <=> myo-Inositol + D-Galactose (R01194, EC 3.2.1.22). Catalysed by alpha-galactosidase: MTP37_09530.
* Raffinose => Sucrose. Raffinose + H2O <=> D-Galactose + Sucrose (R01103, EC 3.2.1.22). Catalysed by alpha-galactosidase: MTP37_09530.
* Sucrose => D-Glucose + D-Fructose. Sucrose + H2O <=> D-Fructose + D-Glucose (R00801, EC 3.2.1.20, 3.2.1.26). Catalysed by alpha-glucosidase: MTP37_06360; beta-fructofuranosidase: MTP37_03635.
* Raffinose => Melibiose. Raffinose + H2O <=> Melibiose + D-Fructose (R02410, EC 3.2.1.26). Catalysed by beta-fructofuranosidase: MTP37_03635.
* Melibiose => D-Galactose + D-Glucose. Melibiose + H2O <=> D-Galactose + D-Glucose (R01101, EC 3.2.1.22). Catalysed by alpha-galactosidase: MTP37_09530.
* Stachyose => D-Galactose + Raffinose. Stachyose + H2O <=> Raffinose + D-Galactose (R03634, EC 3.2.1.22). Catalysed by alpha-galactosidase: MTP37_09530.
* Stachyose => D-Gal alpha 1->6D-Gal alpha 1->6D-Glucose. Stachyose + H2O <=> D-Gal alpha 1->6D-Gal alpha 1->6D-Glucose + D-Fructose (R03635, EC 3.2.1.26). Catalysed by beta-fructofuranosidase: MTP37_03635.
* D-Gal alpha 1->6D-Gal alpha 1->6D-Glucose => Melibiose + D-Galactose. D-Gal alpha 1->6D-Gal alpha 1->6D-Glucose + H2O <=> D-Galactose + Melibiose (R05549, EC 3.2.1.22). Catalysed by alpha-galactosidase: MTP37_09530.
* D-Glucose 1-phosphate <=> UDP-glucose. UTP + D-Glucose 1-phosphate <=> Diphosphate + UDP-glucose (R00289, EC 2.7.7.9). Catalysed by UTP--glucose-1-phosphate uridylyltransferase: MTP37_08090.
* 3-beta-D-Galactosyl-sn-glycerol <=> Glycerol + D-Galactose. 3-beta-D-Galactosyl-sn-glycerol + H2O <=> D-Galactose + Glycerol (R01104, EC 3.2.1.22). Catalysed by alpha-galactosidase: MTP37_09530.
* Epimelibiose <=> D-Mannose + D-Galactose. Epimelibiose + H2O <=> D-Mannose + D-Galactose (R01329, EC 3.2.1.22). Catalysed by alpha-galactosidase: MTP37_09530.
* Melibiitol <=> D-Sorbitol + D-Galactose. Melibiitol + H2O <=> D-Sorbitol + D-Galactose (R02926, EC 3.2.1.22). Catalysed by alpha-galactosidase: MTP37_09530.

[Modules complete in this genome]
* Galactose degradation, Leloir pathway, galactose => alpha-D-glucose-1P (M00632)
* UDP-Gal biosynthesis, Gal => UDP-Gal (M00554)
* UDP-Galf biosynthesis, UDP-Glc => UDP-Galf (M01004)
